Organism: Oceanibacterium hippocampi. Proteins placed by automatic annotation (unreviewed entries).

Sub-pathway: UMP from uracil
Step 1 of 1: uracil phosphoribosyltransferase (EC 2.4.2.9). Genes: upp (OCH7691_03792, A0A1Y5TXA1)
  UMP + diphosphate = 5-phospho-alpha-D-ribose 1-diphosphate + uracil [RHEA:13017]

Pathway: UMP biosynthesis via salvage pathway (pyrimidine metabolism) in Oceanibacterium hippocampi.
